# RNA processing > organelle machinery > post-transcriptional gene expression regulation > plastidial RNA processing factor (SVR7)

Organism: Sequoiadendron giganteum
Source: MapMan bin assignment (PLAZA 5.0)

Genes assigned to this bin (3):
- SEGI_06089
- SEGI_18519
- SEGI_15901

Identifier: 16.11.5.9
Parent bin: RNA processing > organelle machinery > post-transcriptional gene expression regulation
